Salmonella enterica subsp. enterica serovar Enteritidis str. SA19981522
============================================================

Carbohydrate-active enzymes of this genome, by CAZy family (locus or protein name [GenBank protein]).
Taxonomy ID: 1412485
Lineage: cellular organisms; Bacteria; Pseudomonadati; Pseudomonadota; Gammaproteobacteria; Enterobacterales; Enterobacteriaceae; Salmonella; Salmonella enterica; Salmonella enterica subsp. enterica; Salmonella enterica subsp. enterica serovar Enteritidis
Glycoside Hydrolases (GH) in 47 proteins; GlycosylTransferases (GT) in 43 proteins; Carbohydrate Esterases (CE) in 3 proteins; Carbohydrate-Binding Modules (CBM) in 12 proteins

GH1
  AU63_20985 [AHP47408.1]
  AU63_16855 [AHP46707.1]
GH3
  AU63_12555 [AHP45979.1]
  AU63_10670 [AHP45654.1]
GH4
  AU63_10010 [AHP45541.1]
  AU63_23865 [AHP47868.1]
GH8
  AU63_20050 [AHP47250.1]
GH13
  AU63_08690 [AHP45305.1]
  AU63_24600 [AHP47998.1]
  AU63_06090 [AHP44864.1]
  AU63_20345 (MalS) [AHP47300.1]
GH18+CBM5
  AU63_00100 [AHP43863.1]
GH19
  AU63_11295 [AHP45761.1]
  AU63_06740 (fragment) [AHP44976.1]
GH19+CBM73
  AU63_01365 [AHP44083.1]
GH23
  AU63_15860 [AHP46531.1]
  AU63_14835 [AHP46355.1]
  AU63_07195 (EmtA) [AHP45048.1]
  AU63_25395 [AHP48119.1]
  AU63_17235 (MltC) [AHP46768.1]
GH23+CBM50+CBM50
  AU63_01505 (MltD) [AHP44104.1]
GH24
  AU63_19975 (fragment) [AHP47238.1]
  AU63_06650 [AHP44962.1]
GH31
  AU63_22335 [AHP47621.1]
  AU63_20815 [AHP47386.1]
  AU63_00235 [AHP43886.1]
GH33
  AU63_10420 [AHP45614.1]
GH37
  AU63_07210 (TreA) [AHP45051.1]
  AU63_19965 (TreF) [AHP47236.1]
GH43
  AU63_00880 [AHP43995.1]
GH73
  AU63_20335 [AHP47299.1]
  AU63_10825 (FlgJ) [AHP45682.1]
GH77
  AU63_19490 (MalQ) [AHP47149.1]
GH102
  AU63_16495 (MltA) [AHP46645.1]
GH103
  AU63_15605 [AHP46483.1]
GH105
  AU63_06375 [AHP44911.1]
GH108
  AU63_00090 [AHP43861.1]
  AU63_08150 [AHP45207.1]
GH127
  AU63_20425 [AHP47315.1]
GH186
  AU63_11005 (MdoG) [AHP45714.1]
  AU63_08335 (MdoD) [AHP45240.1]
GHnc
  AU63_21105 [AHP47427.1]
GT1
  AU63_15265 [AHP46429.1]
GT2
  AU63_20060 (BcsA) [AHP47252.1]
  AU63_12260 [AHP45925.1]
  AU63_03020 [AHP44370.1]
  AU63_12130 [AHP45900.1]
  AU63_12280 [AHP45929.1]
  AU63_20595 [AHP47345.1]
  AU63_12120 [AHP45898.1]
  AU63_13235 [AHP46091.1]
  AU63_11000 [AHP45713.1]
  AU63_13800 (short fragment) [AHP46187.1]
GT4
  AU63_12235 [AHP45920.1]
  AU63_12205 [AHP45914.1]
  AU63_20670 [AHP47360.1]
  AU63_20630 [AHP47352.1]
  AU63_20655 [AHP47357.1]
  AU63_12125 [AHP45899.1]
GT5
  AU63_19595 (GlgA) [AHP47170.1]
GT8
  AU63_20650 [AHP47356.1]
  AU63_20645 [AHP47355.1]
GT9
  AU63_20615 [AHP47349.1]
  AU63_20675 [AHP47361.1]
  AU63_20620 [AHP47350.1]
GT19
  AU63_01345 (LpxB) [AHP44079.1]
GT20
  AU63_06280 [AHP44895.1]
GT26
  AU63_21810 [AHP47544.1]
GT28
  AU63_00760 (MurG) [AHP43974.1]
GT30
  AU63_20680 [AHP47362.1]
GT35
  AU63_19590 [AHP47169.1]
  AU63_19495 [AHP47150.1]
GT51
  AU63_19375 (MrcA) [AHP47129.1]
  AU63_01130 (MrcB) [AHP44038.1]
  AU63_18425 (MtgA) [AHP46971.1]
  AU63_14620 [AHP46318.1]
GT56
  AU63_21800 [AHP47542.1]
GT73
  AU63_20635 [AHP47353.1]
GT83
  AU63_13250 (ArnT) [AHP46094.1]
GT119
  AU63_00755 [AHP43973.1]
  AU63_03435 [AHP44443.1]
GT120
  AU63_21805 [AHP47543.1]
GT121
  AU63_20625 [AHP47351.1]
GTnc
  AU63_12270 [AHP45927.1]
  AU63_23140 [AHP47750.1]
CE8
  AU63_04225 [AHP44562.1]
CE9
  AU63_03690 (NagA) [AHP44478.1]
CE11
  AU63_00790 (LpxC) [AHP43980.1]
CBM34+GH13
  AU63_02180 [AHP44220.1]
CBM48+GH13
  AU63_19605 [AHP47172.1]
  AU63_08685 [AHP45304.1]
  AU63_08695 [AHP45306.1]
  AU63_19610 [AHP47173.1]
CBM50
  AU63_16105 (NlpD) [AHP46576.1]
  AU63_06485 [AHP44932.1]
  AU63_16780 [AHP46693.1]
  AU63_15385 [AHP46450.1]